Zymoseptoria_brevis_gca_000966595.ASM96659v1-M-810.5470989025257 (icakin/zt-temperature-prothioconazole): Terpenoid backbone biosynthesis
Organism: Zymoseptoria brevis
8 reactions and 8 genes.
The model file names no subsystems; reactions are grouped by the subsystem or pathway that their identifiers have in BiGG, VMH, KEGG or MetaCyc, so a group may be only a fragment of its pathway.

- 2 H+ + (S)-3-hydroxy-3-methylglutaryl-CoA + 2 NADPH(4-) -> coenzyme A(4-) + (R)-mevalonate + 2 NADP(3-) in the cytosol. (R)-Mevalonate:NADP+ oxidoreductase (CoA acylating) (1.1.1.34), encoded by KJX94032.
- ATP(4-) + (R)-mevalonate -> (R)-5-phosphonatomevalonate(3-) + ADP(3-) + H+ in the cytosol. ATP:(R)-mevalonate 5-phosphotransferase (2.7.1.36), encoded by KJX93103.
- (R)-5-phosphonatomevalonate(3-) + ATP(4-) -> (R)-5-diphosphonatomevalonate(4-) + ADP(3-) in the cytosol. ATP:(R)-5-phosphomevalonate phosphotransferase (2.7.4.2), encoded by KJY02360.
- (R)-5-diphosphonatomevalonate(4-) + ATP(4-) -> ADP(3-) + CO2 + isopentenyl diphosphate + phosphate in the cytosol. ATP:(R)-5-diphosphomevalonate carboxy-lyase (adding ATP) (4.1.1.33), encoded by KJX94496.
- dimethylallyl diphosphate + isopentenyl diphosphate -> geranyl diphosphate(3-) + diphosphate(3-) in the cytosol. Dimethylallyl-diphosphate:isopentenyl-diphosphate dimethylallyltranstransferase (2.5.1.1), encoded by KJX98376 or KJX92137 or KJX97533.
- geranyl diphosphate(3-) + isopentenyl diphosphate -> 2-trans,6-trans-farnesyl diphosphate(3-) + diphosphate(3-) in the cytosol. Geranyl-diphosphate:isopentenyl-diphosphate geranyltrans-transferase (2.5.1.10), encoded by KJX98376 or KJX92137 or KJX97533.
- 2-trans,6-trans-farnesyl diphosphate(3-) + isopentenyl diphosphate -> geranylgeranyl diphosphate(3-) + diphosphate(3-) in the cytosol. trans.trans-Farnesyl-diphosphate:isopentenyl-diphosphate farnesyltranstransferase (2.5.1.29), encoded by KJX98376 or KJX97533.
- isopentenyl diphosphate <-> dimethylallyl diphosphate in the cytosol. Isopentenyl-diphosphate delta3-delta2-isomerase (5.3.3.2), encoded by KJX96195.